Putrescine degradation in Gymnorhina tibicen

Class: Amine and polyamine degradation. Proteins placed by automatic annotation (unreviewed entries).

Sub-pathway: N-acetylputrescine from putrescine
Step 1 of 1: diamine N-acetyltransferase (EC 2.3.1.57). Genes: Sat1 (GYMTIB_R11250, A0A7L1AUT5)
  an alkane-alpha,omega-diamine + acetyl-CoA = an N-acetylalkane-alpha,omega-diamine + CoA + H(+) [RHEA:11116]
  spermine + acetyl-CoA = N(1)-acetylspermine + CoA + H(+) [RHEA:33099]
  spermidine + acetyl-CoA = N(1)-acetylspermidine + CoA + H(+) [RHEA:28150]
